Cellular respiration > oxidative phosphorylation > NADH dehydrogenase complex > non-core modules > alpha subcomplex > component NDUFA9
Aegilops tauschii, MapMan bin assignment (PLAZA 5.0)

Identifier: 2.4.1.4.1.8
Parent bin: Cellular respiration > oxidative phosphorylation > NADH dehydrogenase complex > non-core modules > alpha subcomplex

Genes assigned to this bin (1):
- AET6Gv20949400
